Organism: Lotus japonicus
Source: MapMan bin assignment (MapMan store resource 543)

Genes assigned to this bin (3):
- lotjagi1g1v0362300
- lotjagi1g1v0696100
- lotjagi3g1v0399300

MapMan bin: Solute transport > primary active transport > P-type ATPase superfamily > P2 family > P2A-type calcium cation-transporting ATPase (ECA)
Identifier: 24.1.2.2.1
Parent bin: Solute transport > primary active transport > P-type ATPase superfamily > P2 family
